Regulation of Expression and Function of Type II Classical Cadherins

Organism: Danio rerio
Source: Reactome R-DRE-9764260; GO: regulation of cell-cell adhesion mediated by cadherin (GO:2000047)

Inferred computationally, by protein orthology, from the curated human pathway; names of forms and residue numbers follow that pathway's proteins.

References, PMID: 22555008, 28268172, 29742438

Part of: Regulation of Homotypic Cell-Cell Adhesion
Contains the pathways:
- Regulation of CDH11 Expression and Function

Participating genes (sub-pathways included) (7): adam19b, cdh11, hoxc8a, ilf3a, ilf3b, sp1, zeb2b